Pathway: Benzoate degradation - Neobacillus niacini
KEGG pathway nna00362
Organism: Neobacillus niacini (Prokaryotes > Bacteria > Bacilli > Neobacillus)
The steps and any description are KEGG's general ones. This genome's genes are matched to them by orthology.
Only part of this genome's gene assignments is listed here.
Class: Metabolism > Xenobiotics biodegradation and metabolism

[Reactions]
- 2-Hydroxy-2,4-pentadienoate => 4-Hydroxy-2-oxopentanoate. 2-Hydroxy-2,4-pentadienoate + H2O <=> 4-Hydroxy-2-oxopentanoate (R02601, EC 4.2.1.80). Catalysed by 2-keto-4-pentenoate hydratase: ACN6MT_22935.
